AGORA2 Eggerthella lenta 1356FAA: Purine catabolism
Organism: Eggerthella lenta 1356FAA
12 reactions and 24 genes.

reaction | equation | compartment | EC | gene rule | PMID
5AIZCDC: 5aizc decarboxylase | 5-amino-1-(5-phospho-D-ribosyl)imidazole-4-carboxylate + H+ -> 5-amino-1-(5-phospho-D-ribosyl)imidazole + CO2 | cytosol | 4.1.1.21 | ((Eggerthella_lenta_1356FAA.CDS.1661_CDS or Eggerthella_lenta_1356FAA.CDS.1661) and unknown gene) or (Eggerthella_lenta_1356FAA.CDS.1661_CDS or Eggerthella_lenta_1356FAA.CDS.1661) | -
5HISAH: 5-Hydroxyisourate amidohydrolase | 5-Hydroxyisourate + H2O <-> 5-Hydroxy-2-oxo-4-ureido-2,5-dihydro-1H-imidazole-5-carboxylate + H+ | cytosol | - | Eggerthella_lenta_1356FAA.CDS.3040 or Eggerthella_lenta_1356FAA.CDS.3040_CDS | -
ADNUC: adenosine hydrolase | Adenosine + H2O -> Adenine + D-ribose | cytosol | 3.2.2.8 | Eggerthella_lenta_1356FAA.CDS.650 or Eggerthella_lenta_1356FAA.CDS.97_CDS or Eggerthella_lenta_1356FAA.CDS.1522_CDS or Eggerthella_lenta_1356FAA.CDS.650_CDS or Eggerthella_lenta_1356FAA.CDS.1522 or Eggerthella_lenta_1356FAA.CDS.97 | -
PUNP2: Purine-Nucleoside Phosphorylase (Deoxyadenosine) | 2-deoxyadenosine + phosphate <-> 2-Deoxy-D-ribose 1-phosphate + Adenine | cytosol | 2.4.2.1 | Eggerthella_lenta_1356FAA.CDS.200_CDS or Eggerthella_lenta_1356FAA.CDS.200 | -
PUNP4: Purine-Nucleoside Phosphorylase (Deoxyguanosine) | Deoxyguanosine + phosphate <-> 2-Deoxy-D-ribose 1-phosphate + Guanine | cytosol | 2.4.2.1, 2.4.2.4 | Eggerthella_lenta_1356FAA.CDS.200_CDS or Eggerthella_lenta_1356FAA.CDS.200 | -
PUNP6: Purine-Nucleoside Phosphorylase (Deoxyinosine) | Deoxyinosine + phosphate <-> 2-Deoxy-D-ribose 1-phosphate + Hypoxanthine | cytosol | 2.4.2.1, 2.4.2.4 | Eggerthella_lenta_1356FAA.CDS.200_CDS or Eggerthella_lenta_1356FAA.CDS.200 | -
PUNP5: Purine-Nucleoside Phosphorylase (Inosine) | Inosine + phosphate <-> Hypoxanthine + alpha-D-Ribose 1-phosphate | cytosol | 2.4.2.1, 2.4.2.15 | Eggerthella_lenta_1356FAA.CDS.200 or Eggerthella_lenta_1356FAA.CDS.200_CDS | -
PUNP3: Purine-Nucleoside Phosphorylase (Guanosine) | Guanosine + phosphate <-> Guanine + alpha-D-Ribose 1-phosphate | cytosol | 2.4.2.1, 2.4.2.15 | Eggerthella_lenta_1356FAA.CDS.200 or Eggerthella_lenta_1356FAA.CDS.200_CDS | -
NTD11: 5-Nucleotidase (IMP) | H2O + IMP -> Inosine + phosphate | cytosol | 3.1.3.5, 3.1.3.99 | Eggerthella_lenta_1356FAA.CDS.1805 or Eggerthella_lenta_1356FAA.CDS.1805_CDS | -
UICH: 5-Ureido-4-imidazole carboxylate hydrolase | 5-Ureido-4-imidazole carboxylate + H2O + 2 H+ <-> 4-Amino-5-imidazolecarboxylic acid + CO2 + Ammonium | cytosol | - | Eggerthella_lenta_1356FAA.CDS.2515 or Eggerthella_lenta_1356FAA.CDS.2056_CDS or Eggerthella_lenta_1356FAA.CDS.2515_CDS or Eggerthella_lenta_1356FAA.CDS.2505 or Eggerthella_lenta_1356FAA.CDS.2056 or Eggerthella_lenta_1356FAA.CDS.2505_CDS | -
URDGLYAH: Ureidoglycine aminohydrolase | H2O + Ureidoglycine <-> Ammonium + (-)-Ureidoglycolate | cytosol | 3.5.3.26 | Eggerthella_lenta_1356FAA.CDS.2505_CDS or Eggerthella_lenta_1356FAA.CDS.2056 or Eggerthella_lenta_1356FAA.CDS.2505 or Eggerthella_lenta_1356FAA.CDS.2515_CDS or Eggerthella_lenta_1356FAA.CDS.2056_CDS or Eggerthella_lenta_1356FAA.CDS.2515 | -
XPPT: xanthine phosphoribosyltransferase | 5-Phospho-alpha-D-ribose 1-diphosphate + Xanthine -> Diphosphate + Xanthosine 5-phosphate | cytosol | 2.4.2.22, 2.4.2.8 | (Eggerthella_lenta_1356FAA.CDS.1255_CDS or Eggerthella_lenta_1356FAA.CDS.1255) or (Eggerthella_lenta_1356FAA.CDS.1328_CDS or Eggerthella_lenta_1356FAA.CDS.1328) | -